Coenzyme metabolism > tetrapyrrol biosynthesis > siroheme biosynthesis
Allium sativum, MapMan bin assignment (PLAZA 5.0)

Identifier: 7.12.3
Parent bin: Coenzyme metabolism > tetrapyrrol biosynthesis
Child terms with annotated genes: Coenzyme metabolism > tetrapyrrol biosynthesis > siroheme biosynthesis > uroporphyrinogen III methyltransferase (1); Coenzyme metabolism > tetrapyrrol biosynthesis > siroheme biosynthesis > sirohydrochlorin ferrochelatase (1)

Coenzyme metabolism > tetrapyrrol biosynthesis > siroheme biosynthesis > uroporphyrinogen III methyltransferase (1):
- Asa6G05869

Coenzyme metabolism > tetrapyrrol biosynthesis > siroheme biosynthesis > sirohydrochlorin ferrochelatase (1):
Asa8G03553
